Photobacterium_phosphoreum_MAG_03__testmultiplegenomes_RAST_fbamodel_SEED_model (TheMEMOLab/SalmonMicrobialGenomeAtlas_SMGA): Folate biosynthesis
Organism: Photobacterium phosphoreum
14 reactions and 17 genes.
The model file names no subsystems; reactions are grouped by the subsystem or pathway that their identifiers have in BiGG, VMH, KEGG or MetaCyc, so a group may be only a fragment of its pathway.

1. 5 6 7 8 tetrahydrobiopterin NAD plus oxidoreductase (rxn01313_c0), EC 1.5.1.34, 1.6.99.7
   NADH + H+ + Dihydrobiopterin <=> NAD + Tetrahydrobiopterin  (cytosol_0)
   Genes: Photobacterium_phosphoreum_MAG_03__testmultiplegenomes.RAST.CDS.1329 or Photobacterium_phosphoreum_MAG_03__testmultiplegenomes.RAST.CDS.1561

2. 5 6 7 8 tetrahydrobiopterin NADP plus oxidoreductase (rxn01314_c0), EC 1.5.1.34
   NADPH + H+ + Dihydrobiopterin <=> NADP + Tetrahydrobiopterin  (cytosol_0)
   Genes: Photobacterium_phosphoreum_MAG_03__testmultiplegenomes.RAST.CDS.1561 or Photobacterium_phosphoreum_MAG_03__testmultiplegenomes.RAST.CDS.1329

3. chorismate:L-glutamine aminotransferase (rxn01257_c0), EC 2.6.1.85
   L-Glutamine + Chorismate <=> L-Glutamate + ADC  (cytosol_0)
   Genes: Photobacterium_phosphoreum_MAG_03__testmultiplegenomes.RAST.CDS.4810 or Photobacterium_phosphoreum_MAG_03__testmultiplegenomes.RAST.CDS.3603

4. 7,8-dihydropteroate:L-glutamate ligase (ADP-forming) (rxn01603_c0), EC 6.3.2.12, 6.3.2.17
   ATP + L-Glutamate + Dihydropteroate => ADP + Phosphate + H+ + Dihydrofolate  (cytosol_0)
   Genes: Photobacterium_phosphoreum_MAG_03__testmultiplegenomes.RAST.CDS.3127 and Photobacterium_phosphoreum_MAG_03__testmultiplegenomes.RAST.CDS.3127

5. 4-amino-4-deoxychorismate pyruvate-lyase (rxn03841_c0), EC 4.1.3.38
   ADC => Pyruvate + H+ + ABEE  (cytosol_0)
   Genes: Photobacterium_phosphoreum_MAG_03__testmultiplegenomes.RAST.CDS.2073

6. 2 amino 4 hydroxy 6 hydroxymethyl 7 8 dihydropteridine diphosphate 4 aminobenzoate 2 amino 4 hydroxydihydropteridine 6 methenyltransferase (rxn02201_c0), EC 2.5.1.15
   ABEE + 2-Amino-4-hydroxy-6-hydroxymethyl-7-8-dihydropteridinediphosphate => PPi + H+ + Dihydropteroate  (cytosol_0)
   Genes: Photobacterium_phosphoreum_MAG_03__testmultiplegenomes.RAST.CDS.4633 or (Photobacterium_phosphoreum_MAG_03__testmultiplegenomes.RAST.CDS.3051 or Photobacterium_phosphoreum_MAG_03__testmultiplegenomes.RAST.CDS.87 or Photobacterium_phosphoreum_MAG_03__testmultiplegenomes.RAST.CDS.1461 or Photobacterium_phosphoreum_MAG_03__testmultiplegenomes.RAST.CDS.3931)

7. 2 amino 4 hydroxy 6 hydroxymethyl 7 8 dihydropteridine 4 aminobenzoate 2 amino 4 hydroxydihydropteridine 6 methenyltransferase (rxn02200_c0), EC 2.5.1.15
   ABEE + 6-hydroxymethyl dihydropterin <=> H2O + Dihydropteroate  (cytosol_0)
   Genes: Photobacterium_phosphoreum_MAG_03__testmultiplegenomes.RAST.CDS.4633 or (Photobacterium_phosphoreum_MAG_03__testmultiplegenomes.RAST.CDS.1461 or Photobacterium_phosphoreum_MAG_03__testmultiplegenomes.RAST.CDS.3931 or Photobacterium_phosphoreum_MAG_03__testmultiplegenomes.RAST.CDS.3051 or Photobacterium_phosphoreum_MAG_03__testmultiplegenomes.RAST.CDS.87)

8. GTP 8 9 hydrolase (rxn00302_c0), EC 3.5.4.16
   H2O + GTP => Formamidopyrimidine nucleoside triphosphate  (cytosol_0)
   Genes: Photobacterium_phosphoreum_MAG_03__testmultiplegenomes.RAST.CDS.3833

9. formamidopyrimidine nucleoside triphosphate amidohydrolase (rxn03419_c0), EC 3.5.4.16
   H2O + Formamidopyrimidine nucleoside triphosphate <=> Formate + H+ + 2,5-Diaminopyrimidine nucleoside triphosphate  (cytosol_0)
   Genes: Photobacterium_phosphoreum_MAG_03__testmultiplegenomes.RAST.CDS.3833

10. 2 5 Diaminopyrimidine nucleoside triphosphate mutase (rxn03421_c0), EC 3.5.4.16
   2,5-Diaminopyrimidine nucleoside triphosphate <=> 2,5-Diamino-6-(5'-triphosphoryl-3',4'-trihydroxy-2'-oxopentyl)- amino-4-oxopyrimidine  (cytosol_0)
   Genes: Photobacterium_phosphoreum_MAG_03__testmultiplegenomes.RAST.CDS.3833

11. 2 Amino 4 hydroxy 6 erythro 1 2 3 trihydroxypropyl dihydropteridine triphosphate hydrolase (rxn03174_c0), EC 3.5.4.16
   2,5-Diamino-6-(5'-triphosphoryl-3',4'-trihydroxy-2'-oxopentyl)- amino-4-oxopyrimidine => H2O + 7,8-Dihydroneopterin 3'-triphosphate  (cytosol_0)
   Genes: Photobacterium_phosphoreum_MAG_03__testmultiplegenomes.RAST.CDS.3411 or Photobacterium_phosphoreum_MAG_03__testmultiplegenomes.RAST.CDS.3833

12. 2 Amino 4 hydroxy 6 erythro 1 2 3 trihydroxypropyl dihydropteridine triphosphate phosphohydrolase alkaline optimum (rxn03167_c0), EC 3.1.3.1
   3 H2O + 7,8-Dihydroneopterin 3'-triphosphate => 3 Phosphate + 3 H+ + Dihydroneopterin  (cytosol_0)
   Genes: Photobacterium_phosphoreum_MAG_03__testmultiplegenomes.RAST.CDS.2680 or Photobacterium_phosphoreum_MAG_03__testmultiplegenomes.RAST.CDS.2469

13. 2 amino 4 hydroxy 6 D erythro 1 2 3 trihydroxypropyl 7 8 dihydropteridine glycolaldehyde lyase (rxn02504_c0), EC 4.1.2.25
   Dihydroneopterin <=> Glycolaldehyde + 6-hydroxymethyl dihydropterin  (cytosol_0)
   Genes: Photobacterium_phosphoreum_MAG_03__testmultiplegenomes.RAST.CDS.86 or Photobacterium_phosphoreum_MAG_03__testmultiplegenomes.RAST.CDS.3932

14. ATP 2 amino 4 hydroxy 6 hydroxymethyl 7 8 dihydropteridine 6 pyrophosphotransferase (rxn02503_c0), EC 2.7.6.3
   ATP + 6-hydroxymethyl dihydropterin => AMP + H+ + 2-Amino-4-hydroxy-6-hydroxymethyl-7-8-dihydropteridinediphosphate  (cytosol_0)
   Genes: Photobacterium_phosphoreum_MAG_03__testmultiplegenomes.RAST.CDS.1461 or Photobacterium_phosphoreum_MAG_03__testmultiplegenomes.RAST.CDS.3931 or Photobacterium_phosphoreum_MAG_03__testmultiplegenomes.RAST.CDS.3051 or Photobacterium_phosphoreum_MAG_03__testmultiplegenomes.RAST.CDS.87

Genes: Photobacterium_phosphoreum_MAG_03__testmultiplegenomes.RAST.CDS.4633, Photobacterium_phosphoreum_MAG_03__testmultiplegenomes.RAST.CDS.3051, Photobacterium_phosphoreum_MAG_03__testmultiplegenomes.RAST.CDS.87, Photobacterium_phosphoreum_MAG_03__testmultiplegenomes.RAST.CDS.1461, Photobacterium_phosphoreum_MAG_03__testmultiplegenomes.RAST.CDS.3931, Photobacterium_phosphoreum_MAG_03__testmultiplegenomes.RAST.CDS.86, Photobacterium_phosphoreum_MAG_03__testmultiplegenomes.RAST.CDS.3932, Photobacterium_phosphoreum_MAG_03__testmultiplegenomes.RAST.CDS.3411, Photobacterium_phosphoreum_MAG_03__testmultiplegenomes.RAST.CDS.3833, Photobacterium_phosphoreum_MAG_03__testmultiplegenomes.RAST.CDS.2680, Photobacterium_phosphoreum_MAG_03__testmultiplegenomes.RAST.CDS.2469, Photobacterium_phosphoreum_MAG_03__testmultiplegenomes.RAST.CDS.1329, Photobacterium_phosphoreum_MAG_03__testmultiplegenomes.RAST.CDS.1561, Photobacterium_phosphoreum_MAG_03__testmultiplegenomes.RAST.CDS.2073, Photobacterium_phosphoreum_MAG_03__testmultiplegenomes.RAST.CDS.4810, Photobacterium_phosphoreum_MAG_03__testmultiplegenomes.RAST.CDS.3603, Photobacterium_phosphoreum_MAG_03__testmultiplegenomes.RAST.CDS.3127